AMP biosynthesis via de novo pathway in Nocardiopsis aegyptia

Class: Purine metabolism. Proteins placed by automatic annotation (unreviewed entries).

Sub-pathway: AMP from IMP
Step 1 of 2: adenylosuccinate synthase (EC 6.3.4.4). Genes: purA (HNR10_001252, A0A7Z0EJX4), purA (HNR10_002871, A0A7Z0EPJ6)
  IMP + L-aspartate + GTP = N(6)-(1,2-dicarboxyethyl)-AMP + GDP + phosphate + 2 H(+) [RHEA:15753]
Step 2 of 2: adenylosuccinate lyase (EC 4.3.2.2). Genes: HNR10_005855 (A0A7Z0ETM6)
  N(6)-(1,2-dicarboxyethyl)-AMP = fumarate + AMP [RHEA:16853]
  (2S)-2-[5-amino-1-(5-phospho-beta-D-ribosyl)imidazole-4-carboxamido]succinate = 5-amino-1-(5-phospho-beta-D-ribosyl)imidazole-4-carboxamide + fumarate [RHEA:23920]
